AGORA2 Streptococcus sp 2 1 36FAA: Aminosugar metabolism
Organism: Streptococcus sp 2 1 36FAA
14 reactions and 16 genes.

1. N-Acetylneuraminate lyase (ACNML), EC 4.1.3.3
   N-acetylneuraminate => N-acetyl-D-mannosamine + Pyruvate  (cytosol)
   Genes: 469609.3.peg.129

2. N-Acetyl-D-Mannosamine Kinase (AMANK), EC 2.7.1.60
   N-acetyl-D-mannosamine + ATP => N-acetyl-D-mannosamine 6-phosphate(2-) + ADP + H+  (cytosol)
   Genes: 469609.3.peg.133 and 469609.3.peg.1786

3. N-acetylmannosamine 6-phosphate epimerase (AMANAPEr), EC 5.1.3.9
   N-acetyl-D-mannosamine 6-phosphate(2-) <=> N-acetyl-D-glucosamine 6-phosphate(2-)  (cytosol)
   Genes: 469609.3.peg.128

4. N-Acetylglucosamine-6-Phosphate Deacetylase (AGDC), EC 3.5.1.25
   N-acetyl-D-glucosamine 6-phosphate(2-) + H2O => Acetate + D-Glucosamine 6-phosphate  (cytosol)
   Genes: 469609.3.peg.556

5. Glucosamine-6-Phosphate Deaminase (G6PDA), EC 3.5.99.6
   D-Glucosamine 6-phosphate + H2O => D-Fructose 6-phosphate + Ammonium  (cytosol)
   Genes: 469609.3.peg.1537

6. Glutamine-Fructose-6-Phosphate Transaminase (GF6PTA), EC 2.6.1.16
   D-Fructose 6-phosphate + L-glutamine => D-Glucosamine 6-phosphate + L-glutamate  (cytosol)
   Genes: 469609.3.1736.peg

7. Hexosaminidase (AHEXASE3), EC 3.2.1.52
   N,N-diacetylchitobiose + H2O <=> 2 N-acetyl-D-glucosamine  (cytosol)
   Genes: 469609.3.peg.1975 or 469609.3.peg.419

8. CMP Sialic Acid Synthase (CMPSAS), EC 2.7.7.43
   N-acetylneuraminate + CTP => CMP-N-acetyl-beta-neuraminate(2-) + Diphosphate  (cytosol)
   Genes: 469609.3.peg.303

9. UDP-N-Acetylglucosamine Diphosphorylase (UAGDP), EC 2.7.7.23
   N-Acetyl-D-glucosamine 1-phosphate + H+ + UTP => Diphosphate + UDP-N-acetyl-alpha-D-glucosamine(2-)  (cytosol)
   Genes: 469609.3.1432_5_4.peg

10. UDP-N-acetylglucosamine 2-epimerase (UAG2E), EC 5.1.3.14
   UDP-N-acetyl-alpha-D-glucosamine(2-) <=> UDP-N-acetyl-D-mannosamine  (cytosol)

11. beta-1,4-N-acetylmannosaminyltransferase (UACMAMAT), EC 2.4.1.187
   UDP-N-acetyl-D-mannosamine + Undecaprenyl diphospho N-acetyl-glucosamine <=> N-Acetyl-beta-D-mannosaminyl-1,4-N-acetyl-D- glucosaminyldiphosphoundecaprenol + H+ + UDP  (cytosol)

12. UDP-N-Acetylglucosamine 4-Epimerase (UAG4E), EC 5.1.3.7
   UDP-N-acetyl-alpha-D-glucosamine(2-) <=> UDP-N-acetyl-D-galactosamine(2-)  (cytosol)
   Genes: 469609.3.peg.801 or 469609.3.peg.880

13. UDP-N-acetylglucosamine 1-carboxyvinyltransferase (EC 2.5.1.7) (UAGCVT_r)
   Phosphoenolpyruvate + UDP-N-acetyl-alpha-D-glucosamine(2-) <=> phosphate + UDP-N-acetyl-3-O-(1-carboxyvinyl)-D-glucosamine  (cytosol)
   Genes: 469609.3.peg.1037 or 469609.3.peg.1363

14. UDPgalactopyranose mutase (UDPGALM), EC 5.4.99.9
   UDP-D-galactose(2-) => UDP-D-galacto-1,4-furanose  (cytosol)
   Genes: 469609.3.peg.1991